Organism: Chenopodium quinoa
Source: MapMan bin assignment (PLAZA 5.0)

Genes assigned to this bin (2):
- LOC110731683 (protein disulfide-isomerase 5-2-like)
- LOC110714116 (protein disulfide-isomerase 5-2-like)

MapMan bin: Protein modification > cysteine disulfide formation > endoplasmic reticulum > protein disulfide isomerase (PDI-B)
Identifier: 18.12.1.3
Parent bin: Protein modification > cysteine disulfide formation > endoplasmic reticulum
